AGORA2 Lactobacillus equicursoris 66c: Pyruvate metabolism
Organism: Lactobacillus equicursoris 66c
13 reactions and 17 genes.
Reactions are grouped by the subsystem they have in other AGORA2 strains.

1. acetaldehyde dehydrogenase (acetylating), EC 1.2.1.10
   Acetaldehyde + Coenzyme A + Nicotinamide adenine dinucleotide <=> Acetyl-CoA + proton + Nicotinamide adenine dinucleotide - reduced  (cytoplasm)
   Genes: BN146_RS03305 or BN146_RS10125
   MetaNetX MNXR353

2. Acetyl-CoA:carbon-dioxide ligase (ADP-forming), EC 6.4.1.2
   Acetyl-CoA + Carboxybiotin-carboxyl-carrier protein => Holocarboxylase (biotin covalent bound to Lys residue of apoC) + Malonyl-CoA  (cytoplasm)
   Genes: BN146_RS08780 and BN146_RS08785
   MetaNetX MNXR48676

3. phosphotransacetylase, EC 2.3.1.8
   Acetyl-CoA + hydrogenphosphate <=> Acetyl phosphate + Coenzyme A  (cytoplasm)
   Genes: BN146_RS00640
   MetaNetX MNXR4502

4. acetate kinase, EC 2.7.2.1
   Acetate + ATP <=> Acetyl phosphate + ADP  (cytoplasm)
   Genes: BN146_RS09735
   MetaNetX MNXR390

5. alcohol dehydrogenase (glycerol), EC 1.1.1.1
   D-Glyceraldehyde + proton + Nicotinamide adenine dinucleotide - reduced <=> Glycerol + Nicotinamide adenine dinucleotide  (cytoplasm)
   Genes: BN146_RS10825 or BN146_RS10125 or BN146_RS03305
   MetaNetX MNXR68334

6. D-Lactate dehydrogenase irreversible, EC 1.1.2.4, 1.1.2.5
   2 Ferricytochrome c + D-lactate => 2 Ferrocytochrome C + 2 proton + Pyruvate  (cytoplasm)
   Genes: BN146_RS10815 or BN146_RS03225 or BN146_RS02800 or BN146_RS09175
   MetaNetX MNXR68632

7. D-Lactate Dehydrogenase, EC 1.1.1.28
   D-lactate + Nicotinamide adenine dinucleotide <=> proton + Nicotinamide adenine dinucleotide - reduced + Pyruvate  (cytoplasm)
   Genes: BN146_RS10815 or BN146_RS02800 or BN146_RS09175 or BN146_RS03225
   Rhea 16372; KEGG R00704; MetaNetX MNXR101037

8. pyruvate oxidase, EC 1.2.3.3
   proton + O2 + hydrogenphosphate + Pyruvate => Acetyl phosphate + Carbon dioxide + Hydrogen peroxide  (cytoplasm)
   Genes: BN146_RS07970 or BN146_RS01075
   MetaNetX MNXR4372

9. D-lactate dehydrogenase, EC 1.1.2.4
   D-lactate + Ubiquinone-8 => Pyruvate + Ubiquinol-8  (cytoplasm)
   Genes: BN146_RS10815 or BN146_RS09175 or BN146_RS02800 or BN146_RS03225
   MetaNetX MNXR69308

10. L-Lactate dehydrogenase, irreversible
   2 Ferricytochrome c + L-lactate => 2 Ferrocytochrome C + 2 proton + Pyruvate  (cytoplasm)
   Genes: BN146_RS03145 or BN146_RS10035

11. L-Lactate dehydrogenase (ubiquinone), EC 1.1.2.3
   L-lactate + Ubiquinone-8 => Pyruvate + Ubiquinol-8  (cytoplasm)
   Genes: BN146_RS03145 or BN146_RS10035
   MetaNetX MNXR55668

12. L-Lactate dehydrogenase (menaquinone), EC 1.1.2.3
   L-lactate + Menaquinone 8 => Menaquinol 8 + Pyruvate  (cytoplasm)
   Genes: BN146_RS03145 or BN146_RS10035
   MetaNetX MNXR69304

13. phosphoenolpyruvate carboxylase, reversible, EC 4.1.1.31
   proton + Oxaloacetate + hydrogenphosphate <=> Carbon dioxide + Water + Phosphoenolpyruvate  (cytoplasm)
   Genes: BN146_RS05325 or BN146_RS06430
   MetaNetX MNXR4381

Genes: BN146_RS03305, BN146_RS10125, BN146_RS08780, BN146_RS08785, BN146_RS09735, BN146_RS10825, BN146_RS10815, BN146_RS03225, BN146_RS02800, BN146_RS09175, BN146_RS03145, BN146_RS10035, BN146_RS05325, BN146_RS06430, BN146_RS00640, BN146_RS07970, BN146_RS01075